Pathway: Cationic antimicrobial peptide (CAMP) resistance - Sinomicrobium kalidii
KEGG pathway sinh01503
Organism: Sinomicrobium kalidii (Prokaryotes > Bacteria > Bacteroidota > Sinomicrobium)
Genes are placed on KEGG's reference pathway by orthology. The organism may not use every step.
Only part of this genome's gene assignments is listed here.
Class: Human Diseases > Drug resistance: antimicrobial

Interactions and regulation (reference wiring, genes placed by orthology):
  Key: -> activation, -| inhibition, => induced expression, =| repressed expression, --- binding, -+- dissociation, ..> indirect effect, -/- lost interaction, ... state change.
  LS482_06970 [acrA]/LS482_16650 [acrA] --- LS482_17425 [acrB]
  the complex of LS482_06970 [acrA]/LS482_16650 [acrA] + LS482_17425 [acrB] --- LS482_05430 [tolC]/LS482_14185 [tolC]/LS482_17415 [tolC]
  lpxA -> KDO2-lipid A

Genes:
  lpxA (LS482_16900): UDP-N-acetylglucosamine acyltransferase [K00677; EC 2.3.1.129]
  LS482_17245: N-acetylmuramoyl-L-alanine amidase [K01448; EC 3.5.1.28]
  LS482_06970: efflux RND transporter periplasmic adaptor subunit [K03585]
  LS482_16650: efflux RND transporter periplasmic adaptor subunit [K03585]
  LS482_03580: peptidylprolyl isomerase [K03767; EC 5.2.1.8]
  LS482_05430: TolC family protein [K12340]
  LS482_14185: TolC family protein [K12340]
  LS482_17415: TolC family protein [K12340]
  LS482_17425: efflux RND transporter permease subunit [K18138]
